L-methionine biosynthesis via salvage pathway in Tulasnella calospora MUT 4182

Class: Amino-acid biosynthesis. Proteins placed by automatic annotation (unreviewed entries).

Sub-pathway: S-methyl-5-thio-alpha-D-ribose 1-phosphate from S-methyl-5'-thioadenosine (phosphorylase route)
Step 1 of 1: S-methyl-5'-thioadenosine phosphorylase (EC 2.4.2.28). Genes: M407DRAFT_243445 (A0A0C3QJ76)
  S-methyl-5'-thioadenosine + phosphate = 5-(methylsulfanyl)-alpha-D-ribose 1-phosphate + adenine [RHEA:11852]

Sub-pathway: L-methionine from S-methyl-5-thio-alpha-D-ribose 1-phosphate
Step 2 of 6: methylthioribulose 1-phosphate dehydratase (EC 4.2.1.109). Genes: MDE1 (M407DRAFT_243490, A0A0C3QJ45)
  5-(methylsulfanyl)-D-ribulose 1-phosphate = 5-methylsulfanyl-2,3-dioxopentyl phosphate + H2O [RHEA:15549]
Step 5 of 6: acireductone dioxygenase (Fe(2+)-requiring) (EC 1.13.11.54); acireductone dioxygenase (Ni(2+)-requiring) (EC 1.13.11.53). Genes: ADI1 (M407DRAFT_73421, A0A0C3QL52)
  1,2-dihydroxy-5-(methylsulfanyl)pent-1-en-3-one + O2 = 4-methylsulfanyl-2-oxobutanoate + formate + 2 H(+) [RHEA:24504]
  1,2-dihydroxy-5-(methylsulfanyl)pent-1-en-3-one + O2 = 3-(methylsulfanyl)propanoate + CO + formate + 2 H(+) [RHEA:14161]
